Hydrogen sulfide biosynthesis in Rhizophagus irregularis DAOM 181602=DAOM 197198

Class: Sulfur metabolism. Proteins placed by automatic annotation (unreviewed entries).

Sub-pathway: sulfite from sulfate
Step 1 of 3: sulfate adenylyltransferase (EC 2.7.7.4); adenylyl-sulfate kinase (EC 2.7.1.25). Genes: MET3 (GLOIN_2v1661860, A0A2P4PKH4)
  sulfate + ATP + H(+) = adenosine 5'-phosphosulfate + diphosphate [RHEA:18133]
  adenosine 5'-phosphosulfate + ATP = 3'-phosphoadenylyl sulfate + ADP + H(+) [RHEA:24152]
Step 2 of 3: adenylyl-sulfate kinase (EC 2.7.1.25). Genes: GLOIN_2v1831610 (A0A2P4QVB8)
  adenosine 5'-phosphosulfate + ATP = 3'-phosphoadenylyl sulfate + ADP + H(+) [RHEA:24152]
